16bestgem Pylaiella littoralis: docosahexaenoate biosynthesis IV (4-desaturase, mammals)
Organism: Pylaiella littoralis
3 reactions and 8 genes.

1. RXN-13443
   (5Z,8Z,11Z,14Z,17Z)-3-oxodocosapentaenoyl-CoA + NAD(P)H + H+ -> (3R,5Z,8Z,11Z,14Z,17Z)-3-hydroxydocosapentaenoyl-CoA + NAD(P)+  (cytosol)
   Genes: (P_littoralis_Contig218_45_2) or (P_littoralis_Contig96_109_1)

2. RXN-13444
   (3R,5Z,8Z,11Z,14Z,17Z)-3-hydroxydocosapentaenoyl-CoA -> (2E,7Z,10Z,13Z,16Z,19Z)-docosahexaenoyl-CoA + H2O  (cytosol)
   Genes: (P_littoralis_Contig136_22_1) or (P_littoralis_Contig779_27_1) or (P_littoralis_Contig760_50_1 and P_littoralis_Contig8_60_1)

3. RXN-13445
   (2E,7Z,10Z,13Z,16Z,19Z)-docosahexaenoyl-CoA + a reduced two electron carrier -> (7Z,10Z,13Z,16Z,19Z)-docosapentaenoyl-CoA + an oxidized electron carrier  (cytosol)
   Genes: (P_littoralis_Contig142_78_2) or (P_littoralis_Contig23_196_3)